Pathway: Propanoate metabolism - Corynebacterium tuberculostearicum
KEGG pathway ctub00640
Organism: Corynebacterium tuberculostearicum (Prokaryotes > Bacteria > Actinomycetota > Corynebacterium)
Derived from the reference map by orthology, which does not show that the pathway is active here.
Class: Metabolism > Carbohydrate metabolism

[Reactions]
  Propanoyl-CoA => (S)-Methylmalonyl-CoA. ATP + Propanoyl-CoA + HCO3- <=> ADP + Orthophosphate + (S)-Methylmalonyl-CoA (R01859, EC 6.4.1.3). Catalysed by acetyl-CoA/propionyl-CoA/long-chain acyl-CoA carboxylase, biotin carboxylase, biotin carboxyl carrier protein: I6I74_07815, I6I74_08025; propionyl-CoA/long-chain acyl-CoA carboxylase carboxyl transferase subunit: I6I74_07855; acyl-CoA carboxylase epsilon subunit: I6I74_07850.
  Propanoyl phosphate <=> Propanoyl-CoA. Propanoyl-CoA + Orthophosphate <=> Propanoyl phosphate + CoA (R00921, EC 2.3.1.8). Catalysed by phosphate acetyltransferase: pta (I6I74_03975).
  2-Oxobutanoate <=> Propanoyl-CoA. 2-Oxobutanoate + CoA <=> Propanoyl-CoA + Formate (R06987, EC 2.3.1.54). Catalysed by formate C-acetyltransferase: pflB (I6I74_02925).
  Enzyme N6-(dihydrolipoyl)lysine => Enzyme N6-(lipoyl)lysine. Enzyme N6-(dihydrolipoyl)lysine + NAD+ <=> Enzyme N6-(lipoyl)lysine + NADH + H+ (R07618, EC 1.8.1.4). Catalysed by dihydrolipoyl dehydrogenase: lpdA (I6I74_06470).
  Propenoyl-CoA => Propanoyl-CoA. Propanoyl-CoA + NADP+ <=> Propenoyl-CoA + NADPH + H+ (R00919, EC 1.3.1.-). Catalysed by acrylyl-CoA reductase (NADPH): I6I74_04730.
  Acetyl-CoA => Malonyl-CoA. ATP + Acetyl-CoA + HCO3- <=> ADP + Orthophosphate + Malonyl-CoA (R00742, EC 6.4.1.2). Catalysed by acetyl-CoA/propionyl-CoA/long-chain acyl-CoA carboxylase, biotin carboxylase, biotin carboxyl carrier protein: I6I74_07815, I6I74_08025.
  2-Hydroxybutanoic acid <=> 2-Oxobutanoate. 2-Hydroxybutanoic acid + NAD+ <=> 2-Oxobutanoate + NADH + H+ (R01000, EC 1.1.1.27). Catalysed by L-lactate dehydrogenase: I6I74_05030.
